Pyridoxine 5'-phosphate biosynthesis in Nakamurella antarctica

Class: Cofactor biosynthesis. Proteins placed by automatic annotation (unreviewed entries).

Sub-pathway: pyridoxine 5'-phosphate from D-erythrose 4-phosphate
Step 3 of 5: phosphoserine transaminase (EC 2.6.1.52). Genes: serC (EH165_02965, A0A3G8ZK97)
  4-(phosphooxy)-L-threonine + 2-oxoglutarate = (R)-3-hydroxy-2-oxo-4-phosphooxybutanoate + L-glutamate [RHEA:16573]
  O-phospho-L-serine + 2-oxoglutarate = 3-phosphooxypyruvate + L-glutamate [RHEA:14329]
